Organism: Eucalyptus grandis
Source: MapMan bin assignment (PLAZA 5.0)

NADPH-oxidase (7):
LOC104443936, LOC104415579, LOC104436388, LOC104422538, LOC104429946, LOC104451914, LOC104422220

Xanthine dehydrogenase (2):
- LOC104421526 (xanthine dehydrogenase 1)
- LOC104421529 (xanthine dehydrogenase 1)

MapMan bin: Redox homeostasis > controlled reactive oxygen generation
Identifier: 10.1
Parent bin: Redox homeostasis
Child terms with annotated genes: Redox homeostasis > controlled reactive oxygen generation > NADPH-oxidase (Rboh) (7); Redox homeostasis > controlled reactive oxygen generation > xanthine dehydrogenase (2)
